Pathway: ABC transporters - Hermetia illucens (black soldier fly)
KEGG pathway his02010
Organism: Hermetia illucens (black soldier fly) (Eukaryotes > Animals > Insects > Diptera)
The steps and any description are KEGG's general ones. This genome's genes are matched to them by orthology.
Class: Environmental Information Processing > Membrane transport

Genes
* Eato (119647687): ATP-binding cassette sub-family A member 3 [K05643]
* 119657412: LOW QUALITY PROTEIN: ATP-binding cassette sub-family A member 3-like [K05643]
* 119658016: ATP-binding cassette sub-family A member 3-like [K05643]
* 119646133: mitochondrial potassium channel ATP-binding subunit [K05655]
* 119655879: ATP-binding cassette sub-family B member 10, mitochondrial-like [K05657]
* 119646143: multidrug resistance protein homolog 49-like isoform X1 [K05658; EC 7.6.2.2]
* 119649136: multidrug resistance protein homolog 65-like isoform X1 [K05658; EC 7.6.2.2]
* 119649243: multidrug resistance protein homolog 65-like [K05658; EC 7.6.2.2]
* 119650341: multidrug resistance protein homolog 49-like isoform X1 [K05658; EC 7.6.2.2]
* Mdr50 (119653805): ATP-dependent translocase ABCB1 isoform X1 [K05658; EC 7.6.2.2]
* 119654131: ATP-dependent translocase ABCB1-like [K05658; EC 7.6.2.2]
* Hmt-1 (119658947): ATP-binding cassette sub-family B member 6, mitochondrial [K05661]
* ABCB7 (119648396): ATP-binding cassette sub-family B member 7, mitochondrial isoform X1 [K05662]
* MRP (119658491): multidrug resistance-associated protein 1 isoform X1 [K05665; EC 7.6.2.3]
* 119658567: multidrug resistance-associated protein 4-like [K05673]
* 119658980: multidrug resistance-associated protein 4-like [K05673]
* 119659002: probable multidrug resistance-associated protein lethal(2)03659 [K05673]
* 119659171: probable multidrug resistance-associated protein lethal(2)03659 [K05673]
* 119659308: probable multidrug resistance-associated protein lethal(2)03659 [K05673]
* 119659346: probable multidrug resistance-associated protein lethal(2)03659 [K05673]
* 119659545: probable multidrug resistance-associated protein lethal(2)03659 [K05673]
* 119659760: multidrug resistance-associated protein 4-like [K05673]
* 119660336: multidrug resistance-associated protein 4-like [K05673]
* 119660596: multidrug resistance-associated protein 4-like isoform X1 [K05673]
* 119661500: multidrug resistance-associated protein 7 [K05674]
* ABCD (119660722): ATP-binding cassette sub-family D member [K05676; EC 7.6.2.4]
* Pmp70 (119656588): ATP-binding cassette sub-family D member 3 [K05677; EC 7.6.2.4]
* 119648902: ATP-binding cassette sub-family G member 1 [K05679]
* Atet (119650582): ATP-binding cassette sub-family G member 1 isoform X1 [K05679]
* 119650599: ATP-binding cassette sub-family G member 4 [K05679]
* 119655429: ATP-binding cassette sub-family G member 1 [K05679]
* 119658937: ATP-binding cassette sub-family G member 4 [K05679]
* 119660763: ATP-binding cassette sub-family G member 1 [K05679]
* 119661467: ATP-binding cassette sub-family G member 1 [K05679]
* 119648946: ATP-binding cassette sub-family G member 4 [K05680]
* 119661408: ATP-binding cassette sub-family G member 1 [K05680]
* 119659278: ATP-binding cassette sub-family G member 5 [K05683]
* 119659740: ABC transporter G family member 4 isoform X1 [K05684]
